Organism: Rattus norvegicus (translated from human by orthology)
Evidence: text mining, prediction, high-throughput screens or automatic expansion of pathway diagrams; not curated as such by hand

Text-mined or predicted regulation:
- A6IH00 acts on [this gene product] [REACH, Sparser; PMID 24368730]
- Prkcb (Protein kinase C beta type) acts on [this gene product] [NetworKIN; PMID 17570479]
- Rps6ka3 acts on [this gene product] [NetworKIN; PMID 17570479]
- Runx1 regulates transcription of [this gene product] [PAZAR, DoRothEA confidence D; PMID 20019798]
- Transcription factors without a cited paper, each regulates transcription of [this gene product]: A0A8I5ZMQ8, Foxa1, Gata3, Hnf4a [PAZAR, DoRothEA confidence D]; A6HID6, E2f5 [ReMap, DoRothEA confidence D]; E2f6 [ENCODE-proximal]

Target: Pde3b
Identifier: F1LQ35